Organism: Lonicera japonica
Source: MapMan bin assignment (PLAZA 5.0)

Genes assigned to this bin (1):
- Lj5A179T83

MapMan bin: Cell cycle organisation > DNA replication > initiation > CDC45-recruitment factor (MCM10)
Identifier: 13.2.2.3
Parent bin: Cell cycle organisation > DNA replication > initiation
